Hydrogen sulfide biosynthesis in Nocardioides gansuensis

Class: Sulfur metabolism. Proteins placed by automatic annotation (unreviewed entries).

Sub-pathway: sulfite from sulfate
Step 2 of 3: adenylyl-sulfate kinase (EC 2.7.1.25). Genes: cysC (DDE18_02425, A0A2T8FGQ2)
  adenosine 5'-phosphosulfate + ATP = 3'-phosphoadenylyl sulfate + ADP + H(+) [RHEA:24152]
